# Other glycan degradation - Rhinichthys klamathensis goyatoka (western speckled dace)
KEGG pathway rkg00511
Organism: Rhinichthys klamathensis goyatoka (western speckled dace) (Eukaryotes > Animals > Fishes > Cypriniformes)
Derived from the reference map by orthology, which does not show that the pathway is active here.
Class: Metabolism > Glycan biosynthesis and metabolism

## Genes
- 130087762: sialidase-1 [K01186; EC 3.2.1.18]
- neu1 (130087936): sialidase-1 [K01186; EC 3.2.1.18]
- man2c1 (130099294): alpha-mannosidase [K01191; EC 3.2.1.24]
- manba (130102889): beta-mannosidase [K01192; EC 3.2.1.25]
- fuca1.2 (130069815): alpha-L-fucosidase [K01206; EC 3.2.1.51]
- 130069816: alpha-L-fucosidase [K01206; EC 3.2.1.51]
- fuca2 (130088957): alpha-L-fucosidase [K01206; EC 3.2.1.51]
- engase (130075828): mannosyl-glycoprotein endo-beta-N-acetylglucosaminidase [K01227; EC 3.2.1.96]
- zgc:153169 (130089675): N4-(beta-N-acetylglucosaminyl)-L-asparaginase [K01444; EC 3.5.1.26]
- aga (130095164): N4-(beta-N-acetylglucosaminyl)-L-asparaginase [K01444; EC 3.5.1.26]
- man2b1 (130083583): lysosomal alpha-mannosidase [K12311; EC 3.2.1.24]
- man2b2 (130091419): epididymis-specific alpha-mannosidase [K12312; EC 3.2.1.24]
- neu3.1 (130096471): sialidase-3.1 isoform X1 [K12357; EC 3.2.1.18]
- 130096550: sialidase-3-like [K12357; EC 3.2.1.18]
- neu4 (130097664): sialidase-4 [K12357; EC 3.2.1.18]
- 130099514: sialidase-3-like [K12357; EC 3.2.1.18]
- hexb (130076340): beta-hexosaminidase subunit beta isoform X1 [K12373; EC 3.2.1.52]
- hexa (130099359): beta-hexosaminidase subunit alpha isoform X1 [K12373; EC 3.2.1.52]
- hexd (130088725): hexosaminidase [K14459; EC 3.2.1.52]
- zgc:113333 (130105986): hexosaminidase [K14459; EC 3.2.1.52]
- gba2 (130102593): non-lysosomal glucosylceramidase [K17108; EC 3.2.1.45]
